# 4 > 6 > 6 > 1

Organism: Solanum tuberosum
Source: MapMan bin assignment (Mercator4 v7, UniTato)

Genes assigned to this bin (2):
- Soltu.DM.07G028560
- Soltu.DM.02G018470

Identifier: 4.6.6.1
Parent bin: Amino acid metabolism > amino acid degradation > cysteine degradation
